# Pantothenate and CoA biosynthesis - Candidatus Ruthia magnifica (Calyptogena magnifica)
KEGG pathway rma00770
Organism: Candidatus Ruthia magnifica (Calyptogena magnifica) (Prokaryotes > Bacteria > other Gammaproteobacteria > Ruthturnera)
The steps and any description are KEGG's general ones. This genome's genes are matched to them by orthology.
Class: Metabolism > Metabolism of cofactors and vitamins

## Coenzyme A biosynthesis, pantothenate => CoA (module M00120, complete in this genome)
Step 1: Pantothenate => D-4'-Phosphopantothenate. ATP + Pantothenate <=> ADP + D-4'-Phosphopantothenate (R03018, EC 2.7.1.33). Catalysed by type III pantothenate kinase: Rmag_0337.
Step 2: D-4'-Phosphopantothenate => (R)-4'-Phosphopantothenoyl-L-cysteine. CTP + D-4'-Phosphopantothenate + L-Cysteine <=> CMP + Diphosphate + (R)-4'-Phosphopantothenoyl-L-cysteine (R04231, EC 6.3.2.5). Catalysed by phosphopantothenoylcysteine decarboxylase / phosphopantothenate---cysteine ligase: Rmag_0801.
Step 3: (R)-4'-Phosphopantothenoyl-L-cysteine => Pantetheine 4'-phosphate. (R)-4'-Phosphopantothenoyl-L-cysteine <=> Pantetheine 4'-phosphate + CO2 (R03269, EC 4.1.1.36). Catalysed by phosphopantothenoylcysteine decarboxylase / phosphopantothenate---cysteine ligase: Rmag_0801.
Step 4: Pantetheine 4'-phosphate <=> Dephospho-CoA. ATP + Pantetheine 4'-phosphate <=> Diphosphate + Dephospho-CoA (R03035, EC 2.7.7.3). Catalysed by pantetheine-phosphate adenylyltransferase: Rmag_0354.
Step 5: Dephospho-CoA => CoA. ATP + Dephospho-CoA <=> ADP + CoA (R00130, EC 2.7.1.24). Catalysed by dephospho-CoA kinase: Rmag_0061.

## Pantothenate biosynthesis, valine/L-aspartate => pantothenate (module M00119, partly present)
Step 1: L-Valine <=> 3-Methyl-2-oxobutanoic acid. L-Valine + 2-Oxoglutarate <=> 3-Methyl-2-oxobutanoic acid + L-Glutamate (R01214, EC 2.6.1.42). Catalysed by branched-chain amino acid aminotransferase: Rmag_0584.
Step 2: 3-Methyl-2-oxobutanoic acid => 2-Dehydropantoate. 5,10-Methylenetetrahydrofolate + 3-Methyl-2-oxobutanoic acid + H2O <=> Tetrahydrofolate + 2-Dehydropantoate (R01226, EC 2.1.2.11). Catalysed by 3-methyl-2-oxobutanoate hydroxymethyltransferase: Rmag_0415.
Step 3: 2-Dehydropantoate <=> (R)-Pantoate. Reaction R02472. No gene is listed for this step.
Step 4: New starting compound: L-Aspartate => beta-Alanine. L-Aspartate <=> beta-Alanine + CO2 (R00489, EC 4.1.1.11). Catalysed by aspartate 1-decarboxylase: Rmag_0846.
Step 5: (R)-Pantoate + beta-Alanine => Pantothenate. ATP + (R)-Pantoate + beta-Alanine <=> AMP + Diphosphate + Pantothenate (R02473, EC 6.3.2.1). Catalysed by pantoate--beta-alanine ligase: Rmag_0416.

## Further reactions
CoA + Apo-[acyl-carrier protein] => Acyl-carrier protein + Adenosine 3',5'-bisphosphate. CoA + Apo-[acyl-carrier protein] <=> Adenosine 3',5'-bisphosphate + Acyl-carrier protein (R01625, EC 2.7.8.7). Catalysed by holo-[acyl-carrier protein] synthase: Rmag_0610.
Pyruvate => (S)-2-Acetolactate. (S)-2-Acetolactate + CO2 <=> 2 Pyruvate (R00226, EC 2.2.1.6). Catalysed by acetolactate synthase I/II/III large subunit: Rmag_0445; acetolactate synthase I/III small subunit: Rmag_0446.
(S)-2-Acetolactate => (R)-2,3-Dihydroxy-3-methylbutanoate. (R)-2,3-Dihydroxy-3-methylbutanoate + NADP+ <=> (S)-2-Acetolactate + NADPH + H+ (R04439, EC 1.1.1.86). Catalysed by ketol-acid reductoisomerase: Rmag_0447.
(R)-2,3-Dihydroxy-3-methylbutanoate => 3-Methyl-2-oxobutanoic acid. (R)-2,3-Dihydroxy-3-methylbutanoate <=> 3-Methyl-2-oxobutanoic acid + H2O (R04441, EC 4.2.1.9). Catalysed by dihydroxy-acid dehydratase: Rmag_0529.
Pantetheine => Pantetheine 4'-phosphate. ATP + Pantetheine <=> ADP + Pantetheine 4'-phosphate (R02971, EC 2.7.1.33). Catalysed by type III pantothenate kinase: Rmag_0337.
N-((R)-Pantothenoyl)-L-cysteine => (R)-4'-Phosphopantothenoyl-L-cysteine. ATP + N-((R)-Pantothenoyl)-L-cysteine <=> ADP + (R)-4'-Phosphopantothenoyl-L-cysteine (R04391, EC 2.7.1.33). Catalysed by type III pantothenate kinase: Rmag_0337.

## Modules complete in this genome
Valine/isoleucine biosynthesis, pyruvate => valine / 2-oxobutanoate => isoleucine (M00019)
Coenzyme A biosynthesis, pantothenate => CoA (M00120)
